AGORA2 Prevotella multisaccharivorax DSM 17128, a genome-scale metabolic model of Prevotella multisaccharivorax DSM 17128: subsystems with one or two reactions
Reactions are grouped by the subsystem they have in other AGORA2 strains.

Aminobenzoate degradation
1. 4-Nitrophenyl phosphate phosphohydrolase (4NTPPH2), EC 3.1.3.1, 3.1.3.2, 3.1.3.41
   4-nitrophenyl phosphate(2-) + H2O => H+ + phosphate + 4-Hydroxynitrobenzene, p-Nitrophenol  (cytoplasm)
   Genes: PREMU_RS05335 or PREMU_RS13665

Glutathione metabolism
1. Alanyl Aminopeptidase (Cys-Gly) (AMPTASECG), EC 3.4.11.1, 3.4.11.2, 3.4.11.23, 3.4.13.-, 3.4.13.18
   L-cysteinylglycine + H2O => L-cysteine + Glycine  (cytoplasm)
   Genes: PREMU_RS08060 or PREMU_RS12665 or PREMU_RS11365
2. Gamma-glutamyltransferase (GGTA), EC 2.3.2.2
   L-cysteinylglycine + L-glutamate => Reduced glutathione + H2O  (cytoplasm)

Biotin metabolism
1. 8-amino-7-oxononanoate synthase (AOXSr), EC 2.3.1.47
   L-alanine + H+ + Pimeloyl-CoA <=> 8-Amino-7-oxononanoate + CO2 + CoA  (cytoplasm)
   Genes: PREMU_RS05645

Heme synthesis
1. Coproporphyrinogen Oxidase (O2 Required) (CPPPGO), EC 1.3.3.3
   Coproporphyrinogen III + 2 H+ + O2 => 2 CO2 + 2 H2O + Protoporphyrinogen IX  (cytoplasm)
   Genes: PREMU_RS08880

Nucleotide sugar metabolism
1. Glucose-1-Phosphate Thymidylyltransferase (G1PTT), EC 2.7.7.24
   dTTP + D-Glucose 1-phosphate + H+ => dTDP-glucose(2-) + Diphosphate  (cytoplasm)
   Genes: PREMU_RS12895
2. DTDPglucose 4, 6-Dehydratase (TDPGDH), EC 4.2.1.46
   dTDP-glucose(2-) => dTDP-4-dehydro-6-deoxy-alpha-D-glucose(2-) + H2O  (cytoplasm)
   Genes: PREMU_RS08930 or PREMU_RS04305

tRNA Charging
1. Glutamyl-tRNA synthetase (GLUTRS), EC 6.1.1.17
   ATP + L-glutamate + tRNA (Glu) => AMP + L-Glutamyl-tRNA(Glu) + Diphosphate  (cytoplasm)
   Genes: PREMU_RS00620

Tetrahydrobiopterin metabolism
1. GTP Cyclohydrolase I (GTPCI), EC 3.5.4.16
   GTP + H2O => 7,8-dihydroneopterin 3-triphosphate(4-) + Formate + H+  (cytoplasm)
   Genes: PREMU_RS13095

Miscellaneous
1. Carboxylic Acid Dissociation (H2CO3D), EC 4.2.1.1
   CO2 + H2O <=> H+ + Bicarbonate  (cytoplasm)
   Genes: PREMU_RS10255

Nitrogen metabolism
1. Nitrogen:(NAD) oxidoreductase (N2O-forming) (N2OFO), EC 1.7.2.4
   H+ + Nitrous oxide + NADH => H2O + Nitrogen + NAD+  (cytoplasm)
   Genes: PREMU_RS10610

Glyoxylate and dicarboxylate metabolism
1. Phosphoglycolate Phosphatase (PGLYCP), EC 3.1.3.18
   2-phosphonatoglycolate(3-) + H2O => glycolate + phosphate  (cytoplasm)
   Genes: PREMU_RS05825

Oxidative phosphorylation
1. Inorganic Diphosphatase (PPA), EC 3.6.1.1
   H2O + Diphosphate => H+ + 2 phosphate  (cytoplasm)
2. Inorganic Triphosphatase (PPA2), EC 3.6.1.25
   H2O + triphosphate(5-) => H+ + phosphate + Diphosphate  (cytoplasm)

Others
1. NADPH protein-disulfide oxidoreductase (PRODTHLOX)
   NADP+ + Protein dithiol <=> H+ + NADPH + Protein disulfide  (cytoplasm)
   Genes: PREMU_RS03760
2. Peptide-methionine thioredoxin-disulfide S-oxidoreductase (TRDOXOX)
   H2O + Peptide-L-methionine + Oxidized thioredoxin <=> Peptide-L-methionine (R)-S-oxide + Reduced thioredoxin  (cytoplasm)
   Genes: PREMU_RS09755

ROS detoxification
1. hydrogen peroxide reductase (thioredoxin) (THIORDXi), EC 1.11.1.7
   Hydrogen peroxide + Reduced thioredoxin => 2 H2O + Oxidized thioredoxin  (cytoplasm)
   Genes: PREMU_RS05725 or PREMU_RS00640

Thiamine metabolism
1. Thiamin Pyrophosphokinase (Ec 2.7.6.2) (TMDPK)
   ATP + Thiamin => AMP + H+ + Thiamine diphosphate  (cytoplasm)
   Genes: PREMU_RS08315
2. thiamine-phosphate kinase (TMPK), EC 2.7.4.16
   ATP + Thiamin monophosphate => ADP + Thiamine diphosphate  (cytoplasm)
   Genes: PREMU_RS08190

Sulfur metabolism
1. Thioredoxin reductase (EC 1.8.1.9) (TRDRr)
   H+ + NADPH + Oxidized thioredoxin <=> NADP+ + Reduced thioredoxin  (cytoplasm)
   Genes: PREMU_RS08615